Protein ubiquitination in Gossypium schwendimanii

Class: Protein modification. Proteins placed by automatic annotation (unreviewed entries).

Member: peptidylprolyl isomerase (EC 5.2.1.8). Genes: Goshw_013466 (A0A7J9MYZ9)
  [protein]-peptidylproline (omega=180) = [protein]-peptidylproline (omega=0) [RHEA:16237]
Other members. Genes: Goshw_001312 (A0A7J9KIW3), Goshw_001272 (A0A7J9KIZ1), Goshw_003739 (A0A7J9KJK3), Goshw_004010 (A0A7J9KJL5), Goshw_004725 (A0A7J9KJR9), Goshw_005863 (A0A7J9KJT9), Goshw_007730 (A0A7J9KK08), Goshw_012108 (A0A7J9KKR6), Goshw_013740 (A0A7J9KL33), Goshw_013942 (A0A7J9KLB8), Goshw_017246 (A0A7J9KLR2), Goshw_018369 (A0A7J9KLY1), Goshw_020809 (A0A7J9KMC7), Goshw_019977 (A0A7J9KMH0), Goshw_023986 (A0A7J9KN29), Goshw_027165 (A0A7J9KNH7), Goshw_028437 (A0A7J9KNR0), Goshw_028647 (A0A7J9KNR9), Goshw_029437 (A0A7J9KP41), Goshw_027953 (A0A7J9KPB4), Goshw_000782 (A0A7J9KPK3), Goshw_001444 (A0A7J9KPQ0), Goshw_001717 (A0A7J9KPS8), Goshw_006952 (A0A7J9KQJ5), Goshw_007414 (A0A7J9KQM5), Goshw_008280 (A0A7J9KQY5), Goshw_008683 (A0A7J9KR30), Goshw_007436 (A0A7J9KR35), Goshw_008545 (A0A7J9KR82), Goshw_008710 (A0A7J9KR87), Goshw_009242 (A0A7J9KRC4), Goshw_011288 (A0A7J9KRF8), Goshw_010138 (A0A7J9KRH2), Goshw_012426 (A0A7J9KS44), Goshw_013467 (A0A7J9KS59), Goshw_015047 (A0A7J9KS68), Goshw_015622 (A0A7J9KSK8), Goshw_017320 (A0A7J9KSP9), Goshw_019089 (A0A7J9KT29), Goshw_016821 (A0A7J9KT31), Goshw_022965 (A0A7J9KU08), Goshw_024299 (A0A7J9KUE3), Goshw_027908 (A0A7J9KUZ0), Goshw_029140 (A0A7J9KVD9), Goshw_027411 (A0A7J9KVP0), Goshw_002483 (A0A7J9KVZ8), Goshw_004657 (A0A7J9KW23), Goshw_010918 (A0A7J9KX25), Goshw_011203 (A0A7J9KX50), Goshw_014231 (A0A7J9KXJ0), Goshw_016129 (A0A7J9KXQ8), Goshw_017169 (A0A7J9KXW7), Goshw_020567 (A0A7J9KYD4), Goshw_018919 (A0A7J9KYF9), Goshw_021394 (A0A7J9KYI3), Goshw_020136 (A0A7J9KYN5), Goshw_021818 (A0A7J9KYP0), Goshw_022869 (A0A7J9KYV1), Goshw_024254 (A0A7J9KYY5), Goshw_028262 (A0A7J9KZI8), Goshw_029608 (A0A7J9KZS9), Goshw_030395 (A0A7J9KZT4), Goshw_005296 (A0A7J9L130), Goshw_005260 (A0A7J9L174), Goshw_006177 (A0A7J9L1A9), Goshw_007927 (A0A7J9L1M4), Goshw_008047 (A0A7J9L1V6), Goshw_009299 (A0A7J9L1W9), Goshw_009639 (A0A7J9L1Z1), Goshw_008693 (A0A7J9L209), Goshw_009836 (A0A7J9L287), Goshw_010099 (A0A7J9L299), Goshw_011220 (A0A7J9L2H4), Goshw_008952 (A0A7J9L2T5), Goshw_013706 (A0A7J9L317), Goshw_011986 (A0A7J9L3J3), Goshw_017389 (A0A7J9L3Z9), Goshw_019395 (A0A7J9L4F4), Goshw_020840 (A0A7J9L4H1), Goshw_020474 (A0A7J9L4N3), Goshw_024704 (A0A7J9L5C9), Goshw_000086 (A0A7J9L6N4), Goshw_028916 (A0A7J9L6N5), Goshw_030187 (A0A7J9L6R4), Goshw_003195 (A0A7J9L761), Goshw_005016 (A0A7J9L7T3), Goshw_000749 (A0A7J9L7W9), Goshw_006444 (A0A7J9L878), Goshw_005455 (A0A7J9L8C9), Goshw_007497 (A0A7J9L8I0), Goshw_008789 (A0A7J9L8M7), Goshw_006951 (A0A7J9L8R3), Goshw_011347 (A0A7J9L8Y3), Goshw_011024 (A0A7J9L966), Goshw_013792 (A0A7J9L9E7), Goshw_014192 (A0A7J9L9T0), Goshw_019671 (A0A7J9LAL7), Goshw_019815 (A0A7J9LAZ3), Goshw_021340 (A0A7J9LB71), Goshw_025301 (A0A7J9LBR3), Goshw_020765 (A0A7J9LBW3), Goshw_028626 (A0A7J9LCL0), Goshw_028639 (A0A7J9LDE9), Goshw_002241 (A0A7J9LDG9), Goshw_001172 (A0A7J9LDH4), Goshw_002248 (A0A7J9LDL5), Goshw_002555 (A0A7J9LDU0), Goshw_005318 (A0A7J9LE08), Goshw_004505 (A0A7J9LE14), Goshw_005890 (A0A7J9LE50), Goshw_008629 (A0A7J9LEM6), Goshw_013419 (A0A7J9LFL6), Goshw_012602 (A0A7J9LFV0), Goshw_016883 (A0A7J9LG09), Goshw_016469 (A0A7J9LG83), Goshw_021920 (A0A7J9LH14), Goshw_019438 (A0A7J9LH17), Goshw_018493 (A0A7J9LH52), Goshw_021119 (A0A7J9LHD0), Goshw_023253 (A0A7J9LHH2), Goshw_023928 (A0A7J9LHI7), Goshw_022996 (A0A7J9LHP3), Goshw_023165 (A0A7J9LHQ3), Goshw_023584 (A0A7J9LHR6), Goshw_023193 (A0A7J9LHT2), Goshw_024132 (A0A7J9LHU5), Goshw_025390 (A0A7J9LI51), Goshw_028143 (A0A7J9LII7), Goshw_000261 (A0A7J9LIY0), Goshw_000615 (A0A7J9LJ73), Goshw_000717 (A0A7J9LJG8), Goshw_002029 (A0A7J9LJR4), Goshw_006377 (A0A7J9LL58), Goshw_009976 (A0A7J9LLL8), Goshw_013011 (A0A7J9LMX6), Goshw_015025 (A0A7J9LN13), Goshw_015575 (A0A7J9LN23), Goshw_013820 (A0A7J9LN33), Goshw_013940 (A0A7J9LN42), Goshw_016031 (A0A7J9LNH6), Goshw_016868 (A0A7J9LNI0), Goshw_018641 (A0A7J9LPF2), Goshw_021715 (A0A7J9LPW1), Goshw_017200 (A0A7J9LPZ0), Goshw_023302 (A0A7J9LQD4), Goshw_022476 (A0A7J9LQJ3), Goshw_022643 (A0A7J9LQU0), Goshw_025451 (A0A7J9LR99), Goshw_025956 (A0A7J9LRE7), Goshw_028709 (A0A7J9LRY1), Goshw_028406 (A0A7J9LS30), Goshw_030325 (A0A7J9LSJ7), Goshw_000760 (A0A7J9LT82), Goshw_005640 (A0A7J9LTL8), Goshw_002616 (A0A7J9LTN5), Goshw_004947 (A0A7J9LTY1), Goshw_006351 (A0A7J9LU84), Goshw_001472 (A0A7J9LU96), Goshw_005374 (A0A7J9LUB0), Goshw_007780 (A0A7J9LUC9), Goshw_010363 (A0A7J9LV88), Goshw_010819 (A0A7J9LV96), Goshw_010676 (A0A7J9LVH5), Goshw_013796 (A0A7J9LVK1), Goshw_016336 (A0A7J9LW66), Goshw_013825 (A0A7J9LW79), Goshw_014198 (A0A7J9LWG0), Goshw_017117 (A0A7J9LWM0), Goshw_019235 (A0A7J9LX09), Goshw_018512 (A0A7J9LXD2), Goshw_020615 (A0A7J9LXF2), Goshw_024273 (A0A7J9LXZ4), Goshw_023323 (A0A7J9LY13), Goshw_024196 (A0A7J9LY92), Goshw_022768 (A0A7J9LYE7), Goshw_025133 (A0A7J9LYE9), Goshw_027301 (A0A7J9LYJ0), Goshw_020600 (A0A7J9LYY0), Goshw_004487 (A0A7J9M0P4), Goshw_005973 (A0A7J9M0Y4), Goshw_005150 (A0A7J9M139), Goshw_005633 (A0A7J9M1C3), Goshw_008584 (A0A7J9M205), Goshw_007899 (A0A7J9M221), Goshw_008948 (A0A7J9M2B9), Goshw_010807 (A0A7J9M2G6), Goshw_005349 (A0A7J9M2R1), Goshw_011022 (A0A7J9M2X1), Goshw_012221 (A0A7J9M370), Goshw_013679 (A0A7J9M3P1), Goshw_013475 (A0A7J9M462), Goshw_015861 (A0A7J9M4U9), Goshw_022242 (A0A7J9M6F1), Goshw_021064 (A0A7J9M6L0), Goshw_021172 (A0A7J9M6M0), Goshw_023401 (A0A7J9M6V1), Goshw_023860 (A0A7J9M6Z1), Goshw_022945 (A0A7J9M728), Goshw_024314 (A0A7J9M733), Goshw_025702 (A0A7J9M735), Goshw_026879 (A0A7J9M7H0), Goshw_025548 (A0A7J9M7J5), Goshw_026953 (A0A7J9M7Z5), Goshw_029949 (A0A7J9M8W8), Goshw_000891 (A0A7J9M8X0), Goshw_002191 (A0A7J9M972), Goshw_003104 (A0A7J9M9U9), Goshw_006073 (A0A7J9M9Z5), Goshw_010715 (A0A7J9MBE0), Goshw_015710 (A0A7J9MC84), Goshw_016570 (A0A7J9MCD8), Goshw_016218 (A0A7J9MCE7), Goshw_019910 (A0A7J9MCS5), Goshw_024081 (A0A7J9MDL1), Goshw_026140 (A0A7J9MEL3), Goshw_028234 (A0A7J9MET4), Goshw_029351 (A0A7J9MEW8), Goshw_001220 (A0A7J9MEX3), Goshw_025580 (A0A7J9MFP1), Goshw_007857 (A0A7J9MGM5), Goshw_011286 (A0A7J9MHA3), Goshw_010563 (A0A7J9MHG3), Goshw_015396 (A0A7J9MHP7), Goshw_014828 (A0A7J9MHR0), Goshw_015314 (A0A7J9MI62), Goshw_017271 (A0A7J9MIK2), Goshw_016594 (A0A7J9MIP0), Goshw_015301 (A0A7J9MIQ9), Goshw_019419 (A0A7J9MJ16), Goshw_023384 (A0A7J9MJG6), Goshw_024249 (A0A7J9MJN0), Goshw_024884 (A0A7J9MK82), Goshw_028795 (A0A7J9ML20), Goshw_028717 (A0A7J9ML39), Goshw_002192 (A0A7J9MLC7), Goshw_002249 (A0A7J9MLD9), Goshw_003362 (A0A7J9MLG6), Goshw_029040 (A0A7J9MLS0), Goshw_029791 (A0A7J9MLZ9), Goshw_004539 (A0A7J9MM34), Goshw_011475 (A0A7J9MMH5), Goshw_012570 (A0A7J9MMU2), Goshw_016564 (A0A7J9MNK7), Goshw_009142 (A0A7J9MP99), Goshw_012839 (A0A7J9MPU1), Goshw_029614 (A0A7J9MQ11), Goshw_026554 (A0A7J9MQ36), Goshw_026685 (A0A7J9MQ51), Goshw_000761 (A0A7J9MQ91), Goshw_027213 (A0A7J9MQA6), Goshw_028643 (A0A7J9MQD0), Goshw_006058 (A0A7J9MRL9), Goshw_010062 (A0A7J9MST1), Goshw_014577 (A0A7J9MT99), Goshw_015938 (A0A7J9MTK9), Goshw_014968 (A0A7J9MTN4), Goshw_014901 (A0A7J9MTP2), Goshw_022735 (A0A7J9MUZ9), Goshw_024993 (A0A7J9MV48), Goshw_023444 (A0A7J9MVB8), Goshw_029905 (A0A7J9MWA1), Goshw_027857 (A0A7J9MWR2), Goshw_030123 (A0A7J9MWV6), Goshw_001182 (A0A7J9MWZ4), Goshw_022282 (A0A7J9MX35), Goshw_006979 (A0A7J9MX76), Goshw_028159 (A0A7J9MXT1), Goshw_030162 (A0A7J9MYB8), Goshw_007588 (A0A7J9MYC2), Goshw_027669 (A0A7J9MYE3), Goshw_007959 (A0A7J9MZZ0), Goshw_015347 (A0A7J9N170), Goshw_003880 (A0A7J9N1H0), Goshw_015107 (A0A7J9N1J3), Goshw_012641 (A0A7J9N2N6), Goshw_029242 (A0A7J9N2T5), Goshw_019384 (A0A7J9N3S6), Goshw_001144 (A0A7J9N3W3), Goshw_008991 (A0A7J9N4J7), Goshw_014568 (A0A7J9N5J0), Goshw_007067 (A0A7J9N673), Goshw_030148 (A0A7J9N676), Goshw_024989 (A0A7J9N688), Goshw_013124 (A0A7J9N6F0), Goshw_001588 (A0A7J9N6M9), Goshw_020322 (A0A7J9N810), Goshw_009889 (A0A7J9N818), Goshw_009603 (A0A7J9N8B9), Goshw_008815 (A0A7J9N9M9), Goshw_023742 (A0A7J9NAH4), Goshw_004197 (A0A7J9NC16), Goshw_006682 (A0A7J9NCA9), Goshw_010256 (A0A7J9ND00), Goshw_022517 (A0A7J9ND49), Goshw_010933 (A0A7J9NDJ3), Goshw_021866 (A0A7J9NDP9), Goshw_003212 (A0A7J9NEB3), Goshw_028462 (A0A7J9NFV8)
